A KEGG organism pathway
Organism: Spathaspora passalidarum (Eukaryotes > Fungi > Ascomycetes > Pichiomycetes)
Derived from the reference map by orthology, which does not show that the pathway is active here.

[Interactions and regulation (reference wiring, genes placed by orthology)]
* SPAPADRAFT_140785 [DRS2] binds SPAPADRAFT_60655 [TMEM30]/SPAPADRAFT_63390 [TMEM30].
* SPAPADRAFT_140785 [DRS2] changes state to Phosphatidylserine.
* SPAPADRAFT_61705 [RAB5C]/SPAPADRAFT_59281 [RAB5C] binds SPAPADRAFT_147568 [VPS3] group (SPAPADRAFT_147568 [VPS3], SPAPADRAFT_56179 [VPS8], SPAPADRAFT_69768 [VPS11], SPAPADRAFT_132606 [VPS16], SPAPADRAFT_140331 [VPS18], SPAPADRAFT_136646 [VPS33A]).
* SPAPADRAFT_63721 [DUSP2S]/SPAPADRAFT_146959 [DUSP2S] inhibits SPAPADRAFT_58959 [ERK]/SPAPADRAFT_148465 [ERK].
* SPAPADRAFT_56465 [PQLC2] group (SPAPADRAFT_56465 [PQLC2], SPAPADRAFT_62304 [PQLC2], SPAPADRAFT_136546 [PQLC2], SPAPADRAFT_58870 [PQLC2]) changes state to L-Arginine.
* SPAPADRAFT_69768 [VPS11] group (SPAPADRAFT_69768 [VPS11], SPAPADRAFT_132606 [VPS16], SPAPADRAFT_140331 [VPS18], SPAPADRAFT_136646 [VPS33A], SPAPADRAFT_50087 [VPS39], SPAPADRAFT_153273 [VPS41]) binds SPAPADRAFT_60274 [RAB7A]/SPAPADRAFT_57876 [RAB7A].

[Genes]
* SPAPADRAFT_55773: sphingosine kinase [K04718; EC 2.7.1.91]
* SPAPADRAFT_58959: extracellular signal-regulated kinase [K04371; EC 2.7.11.24]
* SPAPADRAFT_148465: hypothetical protein [K04371; EC 2.7.11.24]
* SPAPADRAFT_60825: hypothetical protein [K04441; EC 2.7.11.24]
* SPAPADRAFT_63721: hypothetical protein [K04459; EC 3.1.3.16, 3.1.3.48]
* SPAPADRAFT_146959: hypothetical protein [K04459; EC 3.1.3.16, 3.1.3.48]
* SPAPADRAFT_140785: membrane-spanning Ca-ATPase [K14802; EC 7.6.2.1]
* SPAPADRAFT_60655: hypothetical protein [K26935]
* SPAPADRAFT_63390: cell division control protein 50 [K26935]
* SPAPADRAFT_62680: hypothetical protein [K04392]
* SPAPADRAFT_61705: hypothetical protein [K07889]
* SPAPADRAFT_59281: hypothetical protein [K07889]
* SPAPADRAFT_147568: hypothetical protein [K20177]
* SPAPADRAFT_56179: hypothetical protein [K20178]
* SPAPADRAFT_69768: hypothetical protein [K20179]
* SPAPADRAFT_132606: hypothetical protein [K20180]
* SPAPADRAFT_140331: hypothetical protein [K20181]
* SPAPADRAFT_136646: vacuolar sorting protein VPS33/slp1 [K20182]
* SPAPADRAFT_50087: hypothetical protein [K20183]
* SPAPADRAFT_153273: hypothetical protein [K20184]
* SPAPADRAFT_60274: hypothetical protein [K07897; EC 3.6.5.2]
* SPAPADRAFT_57876: hypothetical protein [K07897; EC 3.6.5.2]
* SPAPADRAFT_56465: hypothetical protein [K23678]
* SPAPADRAFT_62304: hypothetical protein [K23678]
* SPAPADRAFT_136546: hypothetical protein [K23678]
* SPAPADRAFT_58870: hypothetical protein [K23678]
* SPAPADRAFT_62963: arginase family protein [K01476; EC 3.5.3.1]
* SPAPADRAFT_133178: ornithine decarboxylase [K01581; EC 4.1.1.17]
* SPAPADRAFT_72393: hypothetical protein [K00411; EC 7.1.1.8]
* SPAPADRAFT_138466: hypothetical protein [K01052; EC 3.1.1.13]
* SPAPADRAFT_60962: hypothetical protein [K01052; EC 3.1.1.13]
* SPAPADRAFT_60320: hypothetical protein [K01052; EC 3.1.1.13]

The pathway described above: Efferocytosis - Spathaspora passalidarum
KEGG pathway spaa04148
Class: Cellular Processes > Transport and catabolism
